Glutathione metabolism - Neptunomonas phycophila Scap09
KEGG pathway nphy00480
Organism: Neptunomonas phycophila Scap09 (Prokaryotes > Bacteria > other Gammaproteobacteria > Oceanospirillales)
The steps and any description are KEGG's general ones. This genome's genes are matched to them by orthology.
Only part of this genome's gene assignments is listed here.
Class: Metabolism > Metabolism of other amino acids

[Reactions]
  NADPH + Glutathione disulfide => NADP+ + Glutathione. 2 Glutathione + NADP+ <=> Glutathione disulfide + NADPH + H+ (R00115, EC 1.8.1.7). Catalysed by glutathione reductase (NADPH): gorA (FLM49_07020).
